Organism: Mucilaginibacter aquatilis. Proteins placed by automatic annotation (unreviewed entries).

Sub-pathway: L-cysteine from L-homocysteine and L-serine
Step 1 of 2: cystathionine beta-synthase (EC 4.2.1.22). Genes: GO816_01860 (A0A6I4IPE7)
  L-homocysteine + L-serine = L,L-cystathionine + H2O [RHEA:10112]

Sub-pathway: L-cysteine from L-serine
Step 2 of 2: cysteine synthase (EC 2.5.1.47). Genes: cysM (GO816_12140, A0A6I4IDH5)
  O-acetyl-L-serine + hydrogen sulfide = L-cysteine + acetate [RHEA:14829]

Not placed at a step:
Other members. Genes: GO816_12145 (A0A6I4IET8)

Pathway: L-cysteine biosynthesis (amino-acid biosynthesis) in Mucilaginibacter aquatilis.
